# Protein biosynthesis > aminoacyl-tRNA synthetase activities > tryptophan-tRNA ligase

Organism: Helianthus annuus
Source: MapMan bin assignment (PLAZA 5.0)

Genes assigned to this bin (5):
- HanXRQChr06g0174211
- HanXRQChr06g0174221
- HanXRQChr11g0333651
- HanXRQChr17g0539061
- HanXRQChr17g0559071

Identifier: 17.2.20
Parent bin: Protein biosynthesis > aminoacyl-tRNA synthetase activities
